Glutathione metabolism in Oceaniovalibus guishaninsula JLT2003

Class: Sulfur metabolism. Proteins placed by automatic annotation (unreviewed entries).

Member: glutathione gamma-glutamate hydrolase (EC 3.4.19.13); gamma-glutamyltransferase (EC 2.3.2.2). Genes: OCGS_1689 (K2H9G3)
  glutathione + H2O = L-cysteinylglycine + L-glutamate [RHEA:28807]
  an S-substituted glutathione + H2O = an S-substituted L-cysteinylglycine + L-glutamate [RHEA:59468]
  an N-terminal (5-L-glutamyl)-[peptide] + an alpha-amino acid = 5-L-glutamyl amino acid + an N-terminal L-alpha-aminoacyl-[peptide] [RHEA:23904]
